A KEGG organism pathway
Organism: Haemophilus ducreyi (Prokaryotes > Bacteria > other Gammaproteobacteria > Haemophilus)
The steps and any description are KEGG's general ones. This genome's genes are matched to them by orthology.

[Genes]
* HD_2035: amino acid ABC transporter, periplasmic amino acid-binding protein [K02424]
* rpoD (HD_0691): RNA polymerase sigma factor [K03086]

The pathway described above: Flagellar assembly - Haemophilus ducreyi
KEGG pathway hdu02040
Class: Cellular Processes > Cell motility
